Tetrahydrofolate interconversion in Streptomyces antioxidans

Class: One-carbon metabolism. Proteins placed by automatic annotation (unreviewed entries).

Member: glycine hydroxymethyltransferase (EC 2.1.2.1). Genes: glyA (VT50_0230240, A0A1V4CWY4), glyA (VT50_0212785, A0A1V4D6Z0), glyA (VT50_0210450, A0A1V4D7L3), glyA (VT50_0201640, A0A1V4DDM7)
  (6R)-5,10-methylene-5,6,7,8-tetrahydrofolate + glycine + H2O = (6S)-5,6,7,8-tetrahydrofolate + L-serine [RHEA:15481]
Member: methylenetetrahydrofolate reductase (NADH) (EC 1.5.1.54); methylenetetrahydrofolate reductase [NAD(P)H] (EC 1.5.1.20). Genes: VT50_0216970 (A0A1V4D496)
  (6S)-5-methyl-5,6,7,8-tetrahydrofolate + NAD(+) = (6R)-5,10-methylene-5,6,7,8-tetrahydrofolate + NADH + H(+) [RHEA:19821]
Member: methenyltetrahydrofolate cyclohydrolase (EC 3.5.4.9); methylenetetrahydrofolate dehydrogenase (NADP(+)) (EC 1.5.1.5). Genes: folD (VT50_0201555, A0A1V4DDM2)
  (6R)-5,10-methenyltetrahydrofolate + H2O = (6R)-10-formyltetrahydrofolate + H(+) [RHEA:23700]
  (6R)-5,10-methylene-5,6,7,8-tetrahydrofolate + NADP(+) = (6R)-5,10-methenyltetrahydrofolate + NADPH [RHEA:22812]
